RNA polymerase - Methanofervidicoccus sp. A16
KEGG pathway metf03020
Organism: Methanofervidicoccus sp. A16 (Prokaryotes > Archaea > Methanobacteriota > Methanofervidicoccus)
Genes are placed on KEGG's reference pathway by orthology. The organism may not use every step.
Class: Genetic Information Processing > Transcription

[Genes]
* rpoB (CFE53_04030): DNA-directed RNA polymerase subunit [K03044; EC 2.7.7.6]
* CFE53_04025: DNA-directed RNA polymerase subunit B'' [K03045; EC 2.7.7.6]
* rpoA1 (CFE53_04035): DNA-directed RNA polymerase subunit A' [K03041; EC 2.7.7.6]
* rpoA2 (CFE53_01335): DNA-directed RNA polymerase subunit A'' [K03042; EC 2.7.7.6]
* CFE53_00715: DNA-directed RNA polymerase subunit
* [EC:2.7.7.6]
* CFE53_05175: DNA-directed RNA polymerase subunit L [K03056; EC 2.7.7.6]
* CFE53_03720: DNA-directed RNA polymerase [K03049; EC 2.7.7.6]
* CFE53_03820: DNA-directed RNA polymerase subunit F [K03051; EC 2.7.7.6]
* rpoH (CFE53_04020): DNA-directed RNA polymerase subunit H [K03053; EC 2.7.7.6]
* CFE53_00745: DNA-directed RNA polymerase subunit K [K03055; EC 2.7.7.6]
* CFE53_00735: DNA-directed RNA polymerase subunit N [K03058; EC 2.7.7.6]
* CFE53_01390: DNA-directed RNA polymerase subunit P [K03059; EC 2.7.7.6]
